EMBL GEMs Corynebacterium resistens DSM 45100: Tyrosine, Tryptophan, and Phenylalanine Metabolism
Organism: Corynebacterium resistens DSM 45100
20 reactions and 16 genes.
The model file names no subsystems; reactions are grouped by the subsystem or pathway that their identifiers have in BiGG, VMH, KEGG or MetaCyc, so a group may be only a fragment of its pathway.

reaction | equation | compartment | EC | gene rule | PMID
DDPA: 3-deoxy-D-arabino-heptulosonate 7-phosphate synthetase | D-Erythrose 4-phosphate + H2O + Phosphoenolpyruvate → 2-Dehydro-3-deoxy-D-arabino-heptonate 7-phosphate + Phosphate | cytosol | 2.5.1.54 | WP_042380313.1 | -
DHQS: 3-dehydroquinate synthase | 2-Dehydro-3-deoxy-D-arabino-heptonate 7-phosphate → 3-Dehydroquinate + Phosphate | cytosol | 4.2.3.4 | WP_013888483.1 | -
DHQTi: 3-dehydroquinate dehydratase, irreversible | 3-Dehydroquinate → 3-Dehydroshikimate + H2O | cytosol | 4.2.1.10 | WP_013888482.1 | -
SHK3Dr: Shikimate dehydrogenase | 3-Dehydroshikimate + H+ + Nicotinamide adenine dinucleotide phosphate - reduced ⇌ Nicotinamide adenine dinucleotide phosphate + Shikimate | cytosol | 1.1.1.282 | WP_013888487.1 | -
SHKK: Shikimate kinase | ATP + Shikimate → ADP + H+ + Shikimate 5-phosphate | cytosol | 2.7.1.71 | WP_042379158.1 | -
PSCVT: 3-phosphoshikimate 1-carboxyvinyltransferase | Phosphoenolpyruvate + Shikimate 5-phosphate ⇌ 5-O-(1-Carboxyvinyl)-3-phosphoshikimate + Phosphate | cytosol | 2.5.1.19 | WP_013889050.1 | -
CHORS: Chorismate synthase | 5-O-(1-Carboxyvinyl)-3-phosphoshikimate → Chorismate + Phosphate | cytosol | 4.2.3.5 | WP_013888485.1 | -
ANS: Anthranilate synthase | Chorismate + L-Glutamine → Anthranilate + L-Glutamate + H+ + Pyruvate | cytosol | 4.1.3.27 | WP_013888211.1 | -
ANPRT: Anthranilate phosphoribosyltransferase | Anthranilate + 5-Phospho-alpha-D-ribose 1-diphosphate → Diphosphate + N-(5-Phospho-D-ribosyl)anthranilate | cytosol | 2.4.2.18 | WP_013888134.1 | -
PRAIi: Phosphoribosylanthranilate isomerase (irreversible) | N-(5-Phospho-D-ribosyl)anthranilate → 1-(2-Carboxyphenylamino)-1-deoxy-D-ribulose 5-phosphate | cytosol | 5.3.1.24 | WP_013888207.1 | -
IGPS: Indole-3-glycerol-phosphate synthase | 1-(2-Carboxyphenylamino)-1-deoxy-D-ribulose 5-phosphate + H+ → C'-(3-Indolyl)-glycerol 3-phosphate + CO2 + H2O | cytosol | 4.1.1.48 | WP_013888213.1 | -
TRPS1: Tryptophan synthase (indoleglycerol phosphate) | C'-(3-Indolyl)-glycerol 3-phosphate + L-Serine → Glyceraldehyde 3-phosphate + H2O + L-Tryptophan | cytosol | 4.2.1.20 | WP_013888214.1 and WP_013888215.1 | -
TRPS3: Tryptophan synthase (indoleglycerol phosphate) | C'-(3-Indolyl)-glycerol 3-phosphate → Glyceraldehyde 3-phosphate + Indole | cytosol | 4.2.1.20 | WP_013888214.1 and WP_013888215.1 | -
TRPS2: Tryptophan synthase (indole) | Indole + L-Serine → H2O + L-Tryptophan | cytosol | 4.2.1.20 | WP_013888214.1 and WP_013888215.1 | -
PHETA1: Phenylalanine transaminase | 2-Oxoglutarate + L-Phenylalanine ⇌ L-Glutamate + Phenylpyruvate | cytosol | 2.6.1.9 | WP_013888833.1 | -
TYRTA: Tyrosine transaminase | 2-Oxoglutarate + L-Tyrosine ⇌ 3-(4-Hydroxyphenyl)pyruvate + L-Glutamate | cytosol | 2.6.1.1, 2.6.1.5, 2.6.1.57 | WP_013888833.1 | -
CHORM: Chorismate mutase | Chorismate → Prephenate | cytosol | 5.4.99.5 | - | -
PPND: Prephenate dehydrogenase | Nicotinamide adenine dinucleotide + Prephenate → 3-(4-Hydroxyphenyl)pyruvate + CO2 + Nicotinamide adenine dinucleotide - reduced | cytosol | 1.3.1.12 | WP_013889427.1 | -
PPNDH: Prephenate dehydratase | H+ + Prephenate → CO2 + H2O + Phenylpyruvate | cytosol | 4.2.1.91 | WP_013887906.1 | -
INDPYRD: Indole 3 pyruvate decarboxylase | H+ + Indolepyruvate ⇌ CO2 + Indole 3 acetaldehyde | cytosol | 4.1.1.74 | - | -